# RNA processing > RNA modification > RNA 5'-end processing > RNA cap hypermethylation > trimethylguanosine synthase (TGS1)

Organism: Beta vulgaris subsp. vulgaris
Source: MapMan bin assignment (MapMan store resource 534)

Genes assigned to this bin (2):
- bv6_141010_htcy
- bv_033040_usst

Identifier: 16.2.1.4.1
Parent bin: RNA processing > RNA modification > RNA 5'-end processing > RNA cap hypermethylation
